One subsystem of AGORA2 Bacillus subtilis B 1, a genome-scale metabolic model of Bacillus subtilis B 1, version 2.01: 13 reactions and 18 genes.

reaction | equation | compartment | EC | gene rule | PMID
Acetyl-CoA:acetoacetyl-CoA transferase, reversible | Acetoacetyl-CoA + Acetate <-> Acetoacetate + Acetyl-CoA | cytosol | 2.8.3.8 | Bacillus_subtilis_B_1__.RAST.CDS.2893 and Bacillus_subtilis_B_1__.RAST.CDS.2894 | -
(R)-3-Hydroxybutanoate:NAD+ oxidoreductase | (R)-3-hydroxybutyrate + NAD+ <-> Acetoacetate + H+ + NADH | cytosol | 1.1.1.30 | Bacillus_subtilis_B_1__.RAST.CDS.2531 or Bacillus_subtilis_B_1__.RAST.CDS.123 | -
acetoin dehydrogenase complex | (R)-Acetoin + CoA + NAD+ <-> Acetaldehyde + Acetyl-CoA + H+ + NADH | cytosol | 2.3.1.190 | Bacillus_subtilis_B_1__.RAST.CDS.1208 and Bacillus_subtilis_B_1__.RAST.CDS.1207 and Bacillus_subtilis_B_1__.RAST.CDS.1209 and Bacillus_subtilis_B_1__.RAST.CDS.1206 | -
Acetyl-CoA:butyrate-CoA transferase, reversible | Acetate + Butanoyl-CoA <-> Acetyl-CoA + Butyrate | cytosol | 2.8.3.8 | Bacillus_subtilis_B_1__.RAST.CDS.2894 and Bacillus_subtilis_B_1__.RAST.CDS.2893 | -
Butyrate kinase, reversible | ATP + Butyrate <-> ADP + Butanoyl phosphate | cytosol | 2.7.2.7 | Bacillus_subtilis_B_1__.RAST.CDS.3449 | -
acetolactate decarboxylase | (S)-2-Acetolactate + H+ -> (R)-Acetoin + CO2 | cytosol | 4.1.1.5 | Bacillus_subtilis_B_1__.RAST.CDS.615 | -
R R butanediol dehydrogenase | R R 2 3 Butanediol + NAD+ <-> (R)-Acetoin + H+ + NADH | cytosol | 1.1.1.4 | Bacillus_subtilis_B_1__.RAST.CDS.1394 | -
Hydroxymethylglutaryl-CoA lyase | Hydroxymethylglutaryl-CoA -> Acetoacetate + Acetyl-CoA | cytosol | 4.1.3.4 | Bacillus_subtilis_B_1__.RAST.CDS.2546 | -
malate decarboxylating oxidoreductase (decarboxylating) | D-Malate + NAD+ -> CO2 + NADH + Pyruvate | cytosol | 1.1.1.83 | Bacillus_subtilis_B_1__.RAST.CDS.1453 and Bacillus_subtilis_B_1__.RAST.CDS.1453 | -
acetoacetyl-CoA reductase reversible | Acetoacetyl-CoA + H+ + NADPH -> (S)-3-hydroxybutanoyl-CoA(4-) + NADP+ | cytosol | - | Bacillus_subtilis_B_1__.RAST.CDS.3458 | -
(S,S)-Butane-2,3-diol:NAD+ oxidoreductase | (S,S)-2,3-Butanediol + NAD+ <-> (S)-Acetoin + H+ + NADH | cytosol | 1.1.1.76 | Bacillus_subtilis_B_1__.RAST.CDS.1394 | -
acyl-CoA dehydrogenase (butanoyl-CoA) | crotonoyl-CoA(4-) + H+ + NADH <-> Butanoyl-CoA + NAD+ | cytosol | 1.3.8.1 | Bacillus_subtilis_B_1__.RAST.CDS.946 or Bacillus_subtilis_B_1__.RAST.CDS.3457 or Bacillus_subtilis_B_1__.RAST.CDS.2690 | -
acyl-CoA dehydrogenase (butanoyl-CoA) | Butanoyl-CoA + FAD -> crotonoyl-CoA(4-) + FADH2 | cytosol | - | Bacillus_subtilis_B_1__.RAST.CDS.2550 | -

Subsystem: Butanoate metabolism